A KEGG organism pathway
Organism: Kerstersia gyiorum (Prokaryotes > Bacteria > Betaproteobacteria > Kerstersia)
Genes are placed on KEGG's reference pathway by orthology. The organism may not use every step.

[Reaction sequence 1 (genes listed for only part of it)]
Step 1: Pyruvate => (R)-2-Methylmalate. Reaction R07399. No gene is listed for this step.
Step 2: (R)-2-Methylmalate <=> 2-Methylmaleate. (R)-2-Methylmalate <=> 2-Methylmaleate + H2O (R03896, EC 4.2.1.35). Catalysed by 3-isopropylmalate/(R)-2-methylmalate dehydratase large subunit: leuC (EHF36_05665); 3-isopropylmalate/(R)-2-methylmalate dehydratase small subunit: leuD (EHF36_05670).
Step 3: 2-Methylmaleate <=> D-erythro-3-Methylmalate. 2-Methylmaleate + H2O <=> D-erythro-3-Methylmalate (R03898, EC 4.2.1.35). Catalysed by 3-isopropylmalate/(R)-2-methylmalate dehydratase large subunit: leuC; 3-isopropylmalate/(R)-2-methylmalate dehydratase small subunit: leuD.
Step 4: D-erythro-3-Methylmalate <=> 2-Oxobutanoate. 2-Oxobutanoate + CO2 + NADH + H+ <=> D-erythro-3-Methylmalate + NAD+ (R00994, EC 1.1.1.85). Catalysed by 3-isopropylmalate dehydrogenase: leuB (EHF36_05675).

[Further reactions]
  Pyruvate => Parapyruvate. Parapyruvate <=> 2 Pyruvate (R00008, EC 4.1.3.17). Catalysed by 4-hydroxy-4-methyl-2-oxoglutarate aldolase: ligK (EHF36_13185).
  Pyruvate => (S)-2-Acetolactate. (S)-2-Acetolactate + CO2 <=> 2 Pyruvate (R00226, EC 2.2.1.6). Catalysed by acetolactate synthase I/II/III large subunit: EHF36_01300, EHF36_15160; acetolactate synthase I/III small subunit: ilvN (EHF36_10005).
  Itaconate <=> Itaconyl-CoA. ATP + Itaconate + CoA <=> ADP + Orthophosphate + Itaconyl-CoA (R02404, EC 6.2.1.5). Catalysed by succinyl-CoA synthetase alpha subunit: sucD (EHF36_05500); succinyl-CoA synthetase beta subunit: EHF36_05495.

This pathway is C5-Branched dibasic acid metabolism - Kerstersia gyiorum.
KEGG pathway kgy00660
Class: Metabolism > Carbohydrate metabolism
